Organism: Pseudobacteroides cellulosolvens ATCC 35603 = DSM 2933. Proteins placed by automatic annotation (unreviewed entries).

Member: D-alanine--D-alanine ligase (EC 6.3.2.4). Genes: ddl (Bccel_3775, A0A0L6JRN3)
  2 D-alanine + ATP = D-alanyl-D-alanine + ADP + phosphate + H(+) [RHEA:11224]
Member: UDP-N-acetylmuramate dehydrogenase (EC 1.3.1.98). Genes: murB (Bccel_3870, A0A0L6JRY2)
  UDP-N-acetyl-alpha-D-muramate + NADP(+) = UDP-N-acetyl-3-O-(1-carboxyvinyl)-alpha-D-glucosamine + NADPH + H(+) [RHEA:12248]
Member: glutamate racemase (EC 5.1.1.3). Genes: murI (Bccel_3774, A0A0L6JS20)
  L-glutamate = D-glutamate [RHEA:12813]
Member: UDP-N-acetylmuramoyl-L-alanine--D-glutamate ligase (EC 6.3.2.9). Genes: murD (Bccel_1457, A0A0L6JKC3)
  UDP-N-acetyl-alpha-D-muramoyl-L-alanine + D-glutamate + ATP = UDP-N-acetyl-alpha-D-muramoyl-L-alanyl-D-glutamate + ADP + phosphate + H(+) [RHEA:16429]
Member: UDP-N-acetylglucosamine 1-carboxyvinyltransferase (EC 2.5.1.7). Genes: murA (Bccel_4906, A0A0L6JW23), murA (Bccel_5648, A0A0L6JWZ1)
  phosphoenolpyruvate + UDP-N-acetyl-alpha-D-glucosamine = UDP-N-acetyl-3-O-(1-carboxyvinyl)-alpha-D-glucosamine + phosphate [RHEA:18681]
Member: UDP-N-acetylmuramate--L-alanine ligase (EC 6.3.2.8). Genes: murC (Bccel_2597, A0A0L6JND8)
  UDP-N-acetyl-alpha-D-muramate + L-alanine + ATP = UDP-N-acetyl-alpha-D-muramoyl-L-alanine + ADP + phosphate + H(+) [RHEA:23372]
Member: UDP-N-acetylmuramoyl-L-alanyl-D-glutamate--2,6-diaminopimelate ligase (EC 6.3.2.13). Genes: murE (Bccel_0197, A0A0L6JGV6)
  UDP-N-acetyl-alpha-D-muramoyl-L-alanyl-D-glutamate + meso-2,6-diaminopimelate + ATP = UDP-N-acetyl-alpha-D-muramoyl-L-alanyl-gamma-D-glutamyl-meso-2,6-diaminopimelate + ADP + phosphate + H(+) [RHEA:23676]
Member: peptidoglycan glycosyltransferase (EC 2.4.99.28). Genes: Bccel_2396 (A0A0L6JMU2)
  [GlcNAc-(1->4)-Mur2Ac(oyl-L-Ala-gamma-D-Glu-L-Lys-D-Ala-D-Ala)](n)-di-trans,octa-cis-undecaprenyl diphosphate + beta-D-GlcNAc-(1->4)-Mur2Ac(oyl-L-Ala-gamma-D-Glu-L-Lys-D-Ala-D-Ala)-di-trans,octa-cis-undecaprenyl diphosphate = [GlcNAc-(1->4)-Mur2Ac(oyl-L-Ala-gamma-D-Glu-L-Lys-D-Ala-D-Ala)](n+1)-di-trans,octa-cis-undecaprenyl diphosphate + di-trans,octa-cis-undecaprenyl diphosphate + H(+) [RHEA:23708]
Member: UDP-N-acetylmuramoyl-tripeptide--D-alanyl-D-alanine ligase (EC 6.3.2.10). Genes: murF (Bccel_0198, A0A0L6JGD6)
  D-alanyl-D-alanine + UDP-N-acetyl-alpha-D-muramoyl-L-alanyl-gamma-D-glutamyl-meso-2,6-diaminopimelate + ATP = UDP-N-acetyl-alpha-D-muramoyl-L-alanyl-gamma-D-glutamyl-meso-2,6-diaminopimeloyl-D-alanyl-D-alanine + ADP + phosphate + H(+) [RHEA:28374]
Member: phospho-N-acetylmuramoyl-pentapeptide-transferase (EC 2.7.8.13). Genes: mraY (Bccel_0199, A0A0L6JHI8)
  UDP-N-acetyl-alpha-D-muramoyl-L-alanyl-gamma-D-glutamyl-meso-2,6-diaminopimeloyl-D-alanyl-D-alanine + di-trans,octa-cis-undecaprenyl phosphate = di-trans,octa-cis-undecaprenyl diphospho-N-acetyl-alpha-D-muramoyl-L-alanyl-D-glutamyl-meso-2,6-diaminopimeloyl-D-alanyl-D-alanine + UMP [RHEA:28386]
Member: undecaprenyldiphospho-muramoylpentapeptide beta-N-acetylglucosaminyltransferase (EC 2.4.1.227). Genes: murG (Bccel_0201, A0A0L6JGV1), murG (Bccel_3161, A0A0L6JQC5)
  di-trans,octa-cis-undecaprenyl diphospho-N-acetyl-alpha-D-muramoyl-L-alanyl-D-glutamyl-meso-2,6-diaminopimeloyl-D-alanyl-D-alanine + UDP-N-acetyl-alpha-D-glucosamine = di-trans,octa-cis-undecaprenyl diphospho-[N-acetyl-alpha-D-glucosaminyl-(1->4)]-N-acetyl-alpha-D-muramoyl-L-alanyl-D-glutamyl-meso-2,6-diaminopimeloyl-D-alanyl-D-alanine + UDP + H(+) [RHEA:31227]
Member: lipid II isoglutaminyl synthase (glutamine-hydrolyzing) (EC 6.3.5.13); glutaminase (EC 3.5.1.2). Genes: gatD (Bccel_0283, A0A0L6JGN4)
  beta-D-GlcNAc-(1->4)-Mur2Ac(oyl-L-Ala-gamma-D-Glu-L-Lys-D-Ala-D-Ala)-di-trans,octa-cis-undecaprenyl diphosphate + L-glutamine + ATP + H2O = beta-D-GlcNAc-(1->4)-Mur2Ac(oyl-L-Ala-D-isoglutaminyl-L-Lys-D-Ala-D-Ala)-di-trans,octa-cis-undecaprenyl diphosphate + L-glutamate + ADP + phosphate + H(+) [RHEA:57928]
  L-glutamine + H2O = L-glutamate + NH4(+) [RHEA:15889]
Member: lipid II isoglutaminyl synthase (glutamine-hydrolyzing) (EC 6.3.5.13). Genes: murT (Bccel_0284, A0A0L6JHR1)
  beta-D-GlcNAc-(1->4)-Mur2Ac(oyl-L-Ala-gamma-D-Glu-L-Lys-D-Ala-D-Ala)-di-trans,octa-cis-undecaprenyl diphosphate + L-glutamine + ATP + H2O = beta-D-GlcNAc-(1->4)-Mur2Ac(oyl-L-Ala-D-isoglutaminyl-L-Lys-D-Ala-D-Ala)-di-trans,octa-cis-undecaprenyl diphosphate + L-glutamate + ADP + phosphate + H(+) [RHEA:57928]
  beta-D-GlcNAc-(1->4)-Mur2Ac(oyl-L-Ala-gamma-D-Glu-L-Lys-D-Ala-D-Ala)-di-trans,octa-cis-undecaprenyl diphosphate + ATP = beta-D-GlcNAc-(1->4)-Mur2Ac(oyl-L-Ala-gamma-D-O-P-Glu-L-Lys-D-Ala-D-Ala)-di-trans,octa-cis-undecaprenyl diphosphate + ADP [RHEA:59488]
  beta-D-GlcNAc-(1->4)-Mur2Ac(oyl-L-Ala-gamma-D-O-P-Glu-L-Lys-D-Ala-D-Ala)-di-trans,octa-cis-undecaprenyl diphosphate + NH4(+) = beta-D-GlcNAc-(1->4)-Mur2Ac(oyl-L-Ala-D-isoglutaminyl-L-Lys-D-Ala-D-Ala)-di-trans,octa-cis-undecaprenyl diphosphate + phosphate + H(+) [RHEA:57932]
Other members. Genes: Bccel_0300 (A0A0L6JH43), murJ (Bccel_1529, A0A0L6JLL8), murJ (Bccel_1634, A0A0L6JLU4), Bccel_1912 (A0A0L6JMN9), Bccel_2042 (A0A0L6JN24), Bccel_3694 (A0A0L6JRU8), Bccel_4104 (A0A0L6JT14), Bccel_4690 (A0A0L6JU83), Bccel_5322 (A0A0L6JWR1), Bccel_5204 (A0A0L6JWW2)

Pathway: peptidoglycan biosynthesis (cell wall biogenesis) in Pseudobacteroides cellulosolvens ATCC 35603 = DSM 2933.
